N(7)-methylguanine-tRNA biosynthesis in Weissella halotolerans DSM 20190

Class: tRNA modification. Proteins placed by automatic annotation (unreviewed entries).

Member: tRNA (guanine(46)-N(7))-methyltransferase (EC 2.1.1.33). Genes: trmB (IV68_GL000366, A0A0R2FZD4)
  guanosine(46) in tRNA + S-adenosyl-L-methionine = N(7)-methylguanosine(46) in tRNA + S-adenosyl-L-homocysteine [RHEA:42708]
